Organism: Musa acuminata
Source: MapMan bin assignment (PLAZA 5.0)

Genes assigned to this bin (3):
- Ma01_g01200
- Ma09_g23510
- Ma11_g07700

MapMan bin: Solute transport > primary active transport > V-type ATPase complex > peripheral V1 subcomplex > subunit A
Identifier: 24.1.1.2.1
Parent bin: Solute transport > primary active transport > V-type ATPase complex > peripheral V1 subcomplex
